# Homologous recombination - Hydrogenobacter thermophilus
KEGG pathway hte03440
Organism: Hydrogenobacter thermophilus (Prokaryotes > Bacteria > Aquificota > Hydrogenobacter)
The steps and any description are KEGG's general ones. This genome's genes are matched to them by orthology.
Class: Genetic Information Processing > Replication and repair

Homologous recombination (HR) is essential for the accurate repair of DNA double-strand breaks (DSBs), potentially lethal lesions. HR takes place in the late S-G2 phase of the cell cycle and involves the generation of a single-stranded region of DNA, followed by strand invasion, formation of a Holliday junction, DNA synthesis using the intact strand as a template, branch migration and resolution. It is investigated that RecA/Rad51 family proteins play a central role. The breast cancer susceptibility protein Brca2 and the RecQ helicase BLM (Bloom syndrome mutated) are tumor suppressors that maintain genome integrity, at least in part, through HR.

[Genes]
  Hydth_1285: single-stranded-DNA-specific exonuclease RecJ [K07462; EC 3.1.-.-]
  Hydth_0372: single-strand binding protein [K03111]
  Hydth_1519: recombination protein RecR [K06187]
  Hydth_0789: recA protein [K03553]
  Hydth_0528: hypothetical protein [K01159; EC 3.1.21.10]
  Hydth_1302: ATP-dependent DNA helicase RecG [K03655; EC 5.6.2.4]
  Hydth_1850: DNA polymerase III, alpha subunit [K02337; EC 2.7.7.7]
  Hydth_0568: DNA polymerase III, beta subunit [K02338; EC 2.7.7.7]
  Hydth_0430: DNA polymerase III, subunits gamma and tau [K02343; EC 2.7.7.7]
  Hydth_1820: DNA polymerase III, delta subunit [K02340; EC 2.7.7.7]
  Hydth_1804: conserved hypothetical protein [K02341; EC 2.7.7.7]
  Hydth_1547: Exonuclease RNase T and DNA polymerase III [K02342; EC 2.7.7.7]
  Hydth_1876: DNA polymerase III, epsilon subunit [K02342; EC 2.7.7.7]
  Hydth_1031: conserved hypothetical protein [K04066; EC 5.6.2.4]
